Organism: Mus musculus (translated from human by orthology)
Evidence: text mining, prediction, high-throughput screens or automatic expansion of pathway diagrams; not curated as such by hand

Text-mined or predicted regulation:
1. Transcription factors without a cited paper, each regulates transcription of [this gene product]: Cebpa, Ctcf, E2f4, Egr1, Esr1, Fos, Foxa1, Hnf4a, Mitf, Sox2, Stat1, Tfap2c [PAZAR, DoRothEA confidence D]

Target: Aldh1b1
Identifier: Q9CZS1
Protein name: Aldehyde dehydrogenase family 1 member B1, mitochondrial